Cornified envelope formation - Lagenorhynchus albirostris (white-beaked dolphin)
KEGG pathway lalb04382
Organism: Lagenorhynchus albirostris (white-beaked dolphin) (Eukaryotes > Animals > Mammals > Artiodactyla)
Genes are placed on KEGG's reference pathway by orthology. The organism may not use every step.
Class: Organismal Systems > Development and regeneration

Interactions and regulation (reference wiring, genes placed by orthology)
* Ultra-long-chain omega-hydroxy fatty acid binds DSG1/DSG2/DSG3.

Genes
* SPTLC3 (132505195): serine palmitoyltransferase [K00654; EC 2.3.1.50]
* SPTLC2 (132507588): serine palmitoyltransferase [K00654; EC 2.3.1.50]
* SPTLC1 (132523827): serine palmitoyltransferase [K00654; EC 2.3.1.50]
* UGCG (132523436): ceramide glucosyltransferase [K00720; EC 2.4.1.80]
* GBA1 (132512884): glucosylceramidase [K01201; EC 3.2.1.45]
* FURIN (132525518): furin [K01349; EC 3.4.21.75]
* CAPN1 (132525652): calpain-1 [K01367; EC 3.4.22.52]
* PADI6 (132515179): protein-arginine deiminase [K01481; EC 3.5.3.15]
* PADI3 (132516362): protein-arginine deiminase [K01481; EC 3.5.3.15]
* PADI1 (132516363): protein-arginine deiminase [K01481; EC 3.5.3.15]
* PADI2 (132516364): protein-arginine deiminase [K01481; EC 3.5.3.15]
* HAL (132528876): histidine ammonia-lyase [K01745; EC 4.3.1.3]
* PPP2R1A (132509767): (RefSeq) serine/threonine-protein phosphatase 2A 65 kDa regulatory subunit A alpha isoform isoform X1 [K03456]
* PPP2R1B (132526295): (RefSeq) serine/threonine-protein phosphatase 2A 65 kDa regulatory subunit A beta isoform isoform X1 [K03456]
* PPP2R2D (132507499): (RefSeq) serine/threonine-protein phosphatase 2A 55 kDa regulatory subunit B delta isoform isoform X1 [K04354]
* PPP2R2B (132518514): (RefSeq) serine/threonine-protein phosphatase 2A 55 kDa regulatory subunit B beta isoform isoform X1 [K04354]
* PPP2R2C (132519677): (RefSeq) protein phosphatase 2, regulatory subunit B, gamma isoform X1 [K04354]
* PPP2R2A (132523875): (RefSeq) serine/threonine-protein phosphatase 2A 55 kDa regulatory subunit B alpha isoform isoform X1 [K04354]
* PPP2CB (132512585): (RefSeq) serine/threonine-protein phosphatase 2A catalytic subunit beta isoform isoform X1 [K04382; EC 3.1.3.16]
* PPP2CA (132517065): (RefSeq) serine/threonine-protein phosphatase 2A catalytic subunit alpha isoform [K04382; EC 3.1.3.16]
* KDSR (132532131): 3-dehydrosphinganine reductase [K04708; EC 1.1.1.102]
* TGM3 (132505100): transglutaminase 3 [K05620; EC 2.3.2.13]
* 132528401: transglutaminase 5 [K05622; EC 2.3.2.13]
* ABCA12 (132522120): ATP-binding cassette, subfamily A (ABC1), member 12 [K05646]
* CLDN5 (132504188): claudin [K06087]
* CLDN15 (132504660): claudin [K06087]
* CLDN4 (132505075): claudin [K06087]
* CLDN3 (132505303): claudin [K06087]
* CLDN9 (132505331): claudin [K06087]
* CLDN6 (132506512): claudin [K06087]
* CLDN10 (132508824): claudin [K06087]
* CLDN7 (132510886): claudin [K06087]
* CLDN23 (132512634): claudin [K06087]
* 132512735: claudin [K06087]
* CLDN2 (132513851): claudin [K06087]
* CLDN19 (132516250): claudin [K06087]
* CLDN18 (132520427): claudin [K06087]
* CLDN11 (132520477): claudin [K06087]
* CLDN16 (132520534): claudin [K06087]
* CLDN17 (132520693): claudin [K06087]
* CLDN8 (132520694): claudin [K06087]
* CLDN14 (132520721): claudin [K06087]
* CLDN1 (132521080): claudin [K06087]
* CLDN12 (132524705): claudin [K06087]
* CLDN25 (132525400): claudin [K06087]
* CLDN20 (132530875): claudin [K06087]
* OCLN (132516873): (RefSeq) occludin isoform X1 [K06088]
* COL4A2 (132508996): collagen type IV alpha [K06237]
* COL4A1 (132508997): collagen type IV alpha [K06237]
* COL4A5 (132513430): collagen type IV alpha [K06237]
* 132513581: collagen type IV alpha [K06237]
* COL4A3 (132521620): collagen type IV alpha [K06237]
* COL4A4 (132522039): collagen type IV alpha [K06237]
* LAMA3 (132504455): laminin, alpha 3/5 [K06240]
* LAMA5 (132504982): laminin, alpha 3/5 [K06240]
* LAMB3 (132509521): laminin, beta 3 [K06244]
* LAMC2 (132510143): laminin, gamma 2 [K06246]
* ITGA6 (132522296): integrin alpha 6 [K06485]
* ITGB4 (132510782): integrin beta 4 [K06525]
* DSG1 (132504253): desmoglein 1 [K07596]
* DSG2 (132532194): desmoglein 2 [K07597]
* DSG3 (132504254): desmoglein 3 [K07598]
* 132532195: desmocollin 1 [K07600]
* COL17A1 (132507365): collagen type XVII alpha [K07603]
* 132510860: keratin, type I cytoskeletal 14-like [K07604]
* KRT18 (132528800): keratin, type I cytoskeletal 18 [K07604]
* ST14 (132526440): suppressor of tumorigenicity protein 14 [K08670; EC 3.4.21.109]
* EPHX2 (132523887): (RefSeq) bifunctional epoxide hydrolase 2 isoform X1 [K08726; EC 3.3.2.10, 3.1.3.76]
* SLC27A1 (132517457): solute carrier family 27 (fatty acid transporter), member 1/4 [K08745; EC 6.2.1.-]
* SLC27A4 (132523310): solute carrier family 27 (fatty acid transporter), member 1/4 [K08745; EC 6.2.1.-]
* JUP (132511515): junction plakoglobin [K10056]
* ELOVL1 (132514864): elongation of very long chain fatty acids protein 1 [K10247; EC 2.3.1.199]
* ELOVL4 (132530609): elongation of very long chain fatty acids protein 4 [K10249; EC 2.3.1.199]
* DSP (132527733): desmoplakin [K10381]
* DST (132527204): dystonin [K10382]
* EVPL (132511968): envoplakin [K10383]
* PPL (132505211): periplakin [K10386]
* 132508372: plectin [K10388]
* PPP2R3B (132514100): (RefSeq) serine/threonine-protein phosphatase 2A regulatory subunit B'' subunit beta isoform X1 [K11583]
* PPP2R3C (132517070): (RefSeq) serine/threonine-protein phosphatase 2A regulatory subunit B'' subunit gamma isoform X1 [K11583]
* PPP2R3A (132520921): (RefSeq) serine/threonine-protein phosphatase 2A regulatory subunit B'' subunit alpha isoform X1 [K11583]
* PPP2R5A (132509680): (RefSeq) serine/threonine-protein phosphatase 2A 56 kDa regulatory subunit alpha isoform [K11584]
* PPP2R5E (132515329): (RefSeq) serine/threonine-protein phosphatase 2A 56 kDa regulatory subunit epsilon isoform isoform X1 [K11584]
* PPP2R5B (132525666): (RefSeq) serine/threonine-protein phosphatase 2A 56 kDa regulatory subunit beta isoform isoform X1 [K11584]
* PPP2R5C (132525691): (RefSeq) serine/threonine-protein phosphatase 2A 56 kDa regulatory subunit gamma isoform isoform X1 [K11584]
* PPP2R5D (132527345): (RefSeq) serine/threonine-protein phosphatase 2A 56 kDa regulatory subunit delta isoform isoform X1 [K11584]
* PKP2 (132529714): plakophilin 2 [K12642]
* ABHD5 (132527136): abhydrolase domain-containing protein 5 [K13699; EC 2.3.1.51]
* COL7A1 (132527044): collagen type VII alpha [K16628]
* GBA2 (132523540): non-lysosomal glucosylceramidase [K17108; EC 3.2.1.45]
* S100A10 (132513864): protein S100-A10 [K17274]
* 132511475: hydroperoxy icosatetraenoate dehydratase/isomerase [K18684; EC 4.2.1.152, 5.4.4.7]
* S100A8 (132515945): protein S100-A8 [K21127]
* S100A9 (132515948): protein S100-A9 [K21128]
* EPHX3 (132517410): epoxide hydrolase 3 [K22368; EC 3.3.2.10]
* S100A6 (132515944): protein S100-A6 [K23764]
* S100A12 (132515946): protein S100-A12 [K23766]
* S100A16 (132513771): protein S100-A16 [K23768]
* SDR9C7 (132529949): short-chain dehydrogenase/reductase family 9C member 7 [K24425; EC 1.1.1.-]
* ASPRV1 (132531568): retroviral-like aspartic protease 1 [K24552; EC 3.4.23.-]
* CERS3 (132523821): very-long-chain ceramide synthase / ultra-long-chain ceramide synthase [K24622; EC 2.3.1.297, 2.3.1.298]
* 132513813: involucrin-like [K28330]
* 132513829: involucrin-like [K28330]
* 132513837: involucrin-like [K28330]
* 132515972: involucrin-like [K28330]
* 132515953: small proline-rich protein [K28331]
* 132515973: late cornified envelope protein [K28332]
* KAZN (132515213): kazrin [K28344]
* PKP3 (132525479): plakophilin 3 [K28841]
